# Photosynthesis > photophosphorylation > cytochrome b6/f complex > assembly > assembly factor (HCF222)

Organism: Triticum aestivum
Source: MapMan bin assignment (PLAZA 5.0)

Genes assigned to this bin (3):
- LOC123057823 (uncharacterized LOC123057823)
- LOC123064822 (uncharacterized LOC123064822)
- LOC123073975 (uncharacterized LOC123073975)

Identifier: 1.1.2.9.4
Parent bin: Photosynthesis > photophosphorylation > cytochrome b6/f complex > assembly
